Pathway: Protein export - Vibrio syngnathi
KEGG pathway vsy03060
Organism: Vibrio syngnathi (Prokaryotes > Bacteria > other Gammaproteobacteria > Vibrio)
Derived from the reference map by orthology, which does not show that the pathway is active here.
Class: Genetic Information Processing > Folding, sorting and degradation

The protein export is the active transport of proteins from the cytoplasm to the exterior of the cell, or to the periplasmic compartment in Gram-negative bacteria. The sec dependent pathway is the general protein export system that transports newly synthesized proteins into or across the cell membrane. The translocation channel is formed from a conserved trimeric membrane protein complex, called the Sec61/SecY complex. The twin-arginine translocation (Tat) pathway is another protein transport system that transports folded proteins in bacteria, archaea, and chloroplasts. Many Tat systems comprise three functionally different membrane proteins, TatA, TatB, and TatC, but TatA and TatE seem to have overlapping functions, with TatA having by far the more important role.

Genes:
K08M4_03050: preprotein translocase subunit SecY [K03076]
K08M4_01550: preprotein translocase subunit SecE [K03073]
secG (K08M4_06150): Protein-export membrane protein SecG [K03075]
K08M4_23910: preprotein translocase subunit SecD [K03072]
K08M4_32130: preprotein translocase subunit SecD [K03072]
K08M4_43290: preprotein translocase subunit SecD [K03072]
K08M4_23900: preprotein translocase subunit SecF [K03074]
K08M4_32140: preprotein translocase subunit SecF [K03074]
K08M4_43280: preprotein translocase subunit SecF [K03074]
K08M4_23920: preprotein translocase subunit YajC [K03210]
yidC (K08M4_29900): Membrane protein insertase YidC [K03217]
K08M4_25120: preprotein translocase subunit SecA [K03070; EC 7.4.2.8]
secB (K08M4_27720): Protein-export protein SecB [K03071]
ffh (K08M4_05440): Signal recognition particle protein [K03106; EC 3.6.5.4]
ftsY (K08M4_01090): Signal recognition particle receptor FtsY [K03110]
tatA (K08M4_28740): Sec-independent protein translocase protein TatA [K03116]
tatB (K08M4_28730): Sec-independent protein translocase protein TatB [K03117]
tatC (K08M4_28720): Sec-independent protein translocase protein TatC [K03118]
lepB (K08M4_04840): Signal peptidase I [K03100; EC 3.4.21.89]
lspA (K08M4_24530): Lipoprotein signal peptidase [K03101; EC 3.4.23.36]
